AGORA2 Fusicatenibacter saccharivorans ERR1022307: Propanoate metabolism
Organism: Fusicatenibacter saccharivorans ERR1022307
3 reactions and 3 genes.

1. 2-Oxobutanoate formate lyase, EC 2.3.1.54
   2-Oxobutanoate + Coenzyme A => Formate + Propanoyl-CoA  (cytosol)
   Genes: ERR1022307.contigs.RAST.CDS.1182

2. Phosphate acetyltransferase, EC 2.3.1.8
   hydrogenphosphate + Propanoyl-CoA => Coenzyme A + Propanoyl phosphate  (cytosol)
   Genes: ERR1022307.contigs.RAST.CDS.640

3. Propionate kinase, EC 2.7.2.1
   ADP + Propanoyl phosphate <=> ATP + Propionate  (cytosol)
   Genes: ERR1022307.contigs.RAST.CDS.641